Archaella in Natronobeatus ordinarius WLHSJ27

Genome GCF_024362485.1 (Euryarchaeota); 4 of 14 orthologous groups present.

- ArlJ, Archaellum membrane component ArlJ/FlaJ (COG1955): NMQ09_RS17610 (WP_255191885.1, 681 aa)
- AbfR1, Transcriptional regulator of archaellar biosynthesis/biofilm formation AfbR (COG3355): NMQ09_RS00990 (WP_255192593.1, 125 aa), NMQ09_RS02305 (WP_255192841.1, 125 aa), NMQ09_RS04825 (WP_255193311.1, 108 aa), NMQ09_RS12505 (WP_255190913.1, 133 aa), NMQ09_RS16260 (WP_255191635.1, 124 aa)
- ArnR, Transcriptional regulator of archaellar expression ArnR (COG4742): NMQ09_RS00280 (WP_255192464.1, 272 aa), NMQ09_RS00985 (WP_255192592.1, 287 aa), NMQ09_RS03565 (WP_255193074.1, 1313 aa), NMQ09_RS06835 (WP_255193824.1, 273 aa), NMQ09_RS11410 (WP_255190705.1, 95 aa), NMQ09_RS12355 (WP_255194590.1, 264 aa), NMQ09_RS15020 (WP_255191396.1, 269 aa), NMQ09_RS15025 (WP_255191397.1, 270 aa), NMQ09_RS17955 (WP_255191952.1, 257 aa), NMQ09_RS19225 (WP_255192179.1, 121 aa)
- TbsP, Regulator of haloarchaeal motility, adhesion and cell morphology (COG6084): NMQ09_RS08255 (WP_255194114.1, 272 aa)
Not found in this genome: ArlA (COG1681), ArlH (COG2874), ArlD (COG3351), ArlC (COG3352), ArlF (COG3353), ArlG (COG3354), ArlK (COG6082), ArlX (COG6090), CheF (COG2469), EarA (COG3373)
